A KEGG organism pathway
Organism: Caenorhabditis remanei (nematode) (Eukaryotes > Animals > other Ecdysozoa > Nematodes)
Projected from a reference pathway through KEGG orthologs, so not all of it need apply to this organism.

## Reaction sequence 1
1. 3-Phospho-D-glycerate <=> 3-Phosphonooxypyruvate. 3-Phospho-D-glycerate + NAD+ <=> 3-Phosphonooxypyruvate + NADH + H+ (R01513, EC 1.1.1.95). Catalysed by D-3-phosphoglycerate dehydrogenase / 2-oxoglutarate reductase: GCK72_005806.
2. 3-Phosphonooxypyruvate <=> O-Phospho-L-serine. O-Phospho-L-serine + 2-Oxoglutarate <=> 3-Phosphonooxypyruvate + L-Glutamate (R04173, EC 2.6.1.52). Catalysed by phosphoserine aminotransferase: GCK72_001183, GCK72_001403.
3. O-Phospho-L-serine => L-Serine. O-Phospho-L-serine + H2O <=> L-Serine + Orthophosphate (R00582, EC 3.1.3.3). Catalysed by phosphoserine phosphatase: GCK72_014547.

## Reaction sequence 2
1. Choline => Betaine aldehyde. Choline + Acceptor <=> Betaine aldehyde + Reduced acceptor (R01025, EC 1.1.99.1). Catalysed by choline dehydrogenase: GCK72_004886.
2. Betaine aldehyde => Betaine. Betaine aldehyde + NAD+ + H2O <=> Betaine + NADH + 2 H+ (R02565, EC 1.2.1.8). Catalysed by aldehyde dehydrogenase family 7 member A1: GCK72_010639. Alternatively: Betaine aldehyde + NADP+ + H2O <=> Betaine + NADPH + 2 H+ (R02566, EC 1.2.1.8). Catalysed by aldehyde dehydrogenase family 7 member A1: GCK72_010639.

## Reaction sequence 3
1. Glycine + Lipoylprotein <=> [Protein]-S8-aminomethyldihydrolipoyllysine + CO2 (R03425, EC 1.4.4.2). Catalysed by glycine cleavage system P protein (glycine dehydrogenase): GCK72_006172.
2. [Protein]-S8-aminomethyldihydrolipoyllysine + Tetrahydrofolate <=> Dihydrolipoylprotein + 5,10-Methylenetetrahydrofolate + Ammonia (R04125, EC 2.1.2.10). Catalysed by glycine cleavage system T protein (aminomethyltransferase): GCK72_017794.
3. Dihydrolipoylprotein => Lipoylprotein. Dihydrolipoylprotein + NAD+ <=> Lipoylprotein + NADH + H+ (R03815, EC 1.8.1.4). Catalysed by dihydrolipoyl dehydrogenase: GCK72_012970.
4. From the substrate of step 2: Glycine + Tetrahydrofolate => Ammonia + 5,10-Methylenetetrahydrofolate. Glycine + Tetrahydrofolate + NAD+ <=> 5,10-Methylenetetrahydrofolate + Ammonia + CO2 + NADH + H+ (R01221, EC 1.4.1.27). Catalysed by glycine cleavage system P protein (glycine dehydrogenase): GCK72_006172; dihydrolipoyl dehydrogenase: GCK72_012970; glycine cleavage system T protein (aminomethyltransferase): GCK72_017794; glycine cleavage system H protein: GCK72_000138, GCK72_025684.

## Reaction sequence 4
1. L-Serine + L-Homocysteine => L-Cystathionine. L-Serine + L-Homocysteine <=> L-Cystathionine + H2O (R01290, EC 4.2.1.22). Catalysed by cystathionine beta-synthase: GCK72_023510.
2. L-Cystathionine <=> L-Cysteine. L-Cystathionine + H2O <=> L-Cysteine + Ammonia + 2-Oxobutanoate (R01001, EC 4.4.1.1). Catalysed by cystathionine gamma-lyase: GCK72_006452, GCK72_006411.

## Reaction sequence 5 (genes listed for only part of it)
1. Betaine => N,N-Dimethylglycine. Reaction R13016. No gene is listed for this step.
2. N,N-Dimethylglycine => Sarcosine. N,N-Dimethylglycine + Tetrahydrofolate + Electron-transferring flavoprotein <=> Sarcosine + 5,10-Methylenetetrahydrofolate + Reduced electron-transferring flavoprotein (R01565, EC 1.5.8.4). Catalysed by dimethylglycine dehydrogenase: GCK72_001081.
3. Sarcosine => Glycine. Sarcosine + H2O + Oxygen <=> Glycine + Formaldehyde + Hydrogen peroxide (R00610, EC 1.5.3.1). Catalysed by sarcosine oxidase / L-pipecolate oxidase: GCK72_024594.
4. Glycine <=> L-Serine. 5,10-Methylenetetrahydrofolate + Glycine + H2O <=> Tetrahydrofolate + L-Serine (R00945, EC 2.1.2.1). Catalysed by glycine hydroxymethyltransferase: GCK72_010709.
5. L-Serine => Pyruvate. L-Serine <=> Pyruvate + Ammonia (R00220, EC 4.3.1.19). Catalysed by threonine dehydratase: GCK72_005040, GCK72_022335, GCK72_008079.

## Further reactions
- L-Threonine <=> Glycine. L-Threonine <=> Glycine + Acetaldehyde (R00751, EC 4.1.2.48). Catalysed by threonine aldolase: GCK72_014907.
- Glycine => Glyoxylate. Glycine + H2O + Oxygen <=> Glyoxylate + Ammonia + Hydrogen peroxide (R00366, EC 1.4.3.3). Catalysed by D-amino-acid oxidase: GCK72_015394.
- Glycine <=> L-2-Amino-3-oxobutanoic acid. Acetyl-CoA + Glycine <=> CoA + L-2-Amino-3-oxobutanoic acid (R00371, EC 2.3.1.29). Catalysed by glycine C-acetyltransferase: GCK72_014896.
- Glycine <=> Glyoxylate. Glycine + 2-Oxoglutarate <=> Glyoxylate + L-Glutamate (R00372, EC 2.6.1.44). Catalysed by alanine-glyoxylate transaminase / (R)-3-amino-2-methylpropionate-pyruvate transaminase: GCK72_001964; alanine-glyoxylate transaminase / serine-glyoxylate transaminase / serine-pyruvate transaminase: GCK72_005615.
- Glycine <=> L-Allothreonine. L-Allothreonine <=> Glycine + Acetaldehyde (R06171, EC 4.1.2.48). Catalysed by threonine aldolase: GCK72_014907.
- L-Threonine => 2-Oxobutanoate. L-Threonine <=> 2-Oxobutanoate + Ammonia (R00996, EC 4.3.1.19). Catalysed by threonine dehydratase: GCK72_005040, GCK72_022335, GCK72_008079.
- L-Threonine => L-2-Amino-3-oxobutanoic acid. L-Threonine + NAD+ <=> L-2-Amino-3-oxobutanoic acid + NADH + H+ (R01465, EC 1.1.1.103). Catalysed by threonine 3-dehydrogenase: GCK72_017737.
- L-Serine <=> Hydroxypyruvate. L-Serine + Pyruvate <=> Hydroxypyruvate + L-Alanine (R00585, EC 2.6.1.51). Catalysed by alanine-glyoxylate transaminase / serine-glyoxylate transaminase / serine-pyruvate transaminase: GCK72_005615.
- L-Serine <=> Glycine. L-Serine + Glyoxylate <=> Hydroxypyruvate + Glycine (R00588, EC 2.6.1.45). Catalysed by alanine-glyoxylate transaminase / serine-glyoxylate transaminase / serine-pyruvate transaminase: GCK72_005615.
- L-Serine <=> D-Serine (R00589, EC 5.1.1.18). Catalysed by serine racemase: GCK72_012687, GCK72_012690.
- L-Serine => L-Cysteine. L-Serine + Hydrogen sulfide <=> L-Cysteine + H2O (R00891, EC 4.2.1.22). Catalysed by cystathionine beta-synthase: GCK72_023510.
- D-Glycerate => 2-Phospho-D-glycerate. D-Glycerate + ATP <=> 2-Phospho-D-glycerate + ADP (R08572, EC 2.7.1.165). Catalysed by glycerate 2-kinase: GCK72_011008.
- 2-Phospho-D-glycerate <=> 3-Phospho-D-glycerate (R01518, EC 5.4.2.12). Catalysed by 2,3-bisphosphoglycerate-independent phosphoglycerate mutase: GCK72_002946.

The pathway described above: Glycine, serine and threonine metabolism - Caenorhabditis remanei (nematode)
KEGG pathway crq00260
Class: Metabolism > Amino acid metabolism

## Modules complete in this genome
- Serine biosynthesis, glycerate-3P => serine (M00020)
- Cysteine biosynthesis, homocysteine + serine => cysteine (M00338)
- Betaine biosynthesis, choline => betaine (M00555)
- Glycine cleavage system (M00621)
